Cobalamin transport and metabolism - Actinoplanes oblitus
KEGG pathway aou04980
Organism: Actinoplanes oblitus (Prokaryotes > Bacteria > Actinomycetota > Actinoplanes)
Genes are placed on KEGG's reference pathway by orthology. The organism may not use every step.
Only part of this genome's gene assignments is listed here.
Class: Organismal Systems > Digestive system

[Interactions and regulation (reference wiring, genes placed by orthology)]
- ACTOB_007722 [MMAB] activates Cob(II)alamin by binding.
- Cobamide coenzyme binds meaB.

[Genes]
- metH (ACTOB_001901): methionine synthase [K00548; EC 2.1.1.13]
- ACTOB_007722: cob(I)yrinic acid a,c-diamide adenosyltransferase [K00798; EC 2.5.1.17]
- meaB (ACTOB_007703): GTPase [K07588; EC 3.6.5.-]
